Urea cycle in Sutcliffiella cohnii

Class: Nitrogen metabolism. Proteins placed by automatic annotation (unreviewed entries).

Sub-pathway: L-ornithine and urea from L-arginine
Step 1 of 1: arginase (EC 3.5.3.1). Genes: BC6307_23985 (A0A223KXC4)
  L-arginine + H2O = urea + L-ornithine [RHEA:20569]
